Organism: Cannabis sativa Purple Kush
Source: Csativa_pkCyc enzyme list, placed on PMN pathways by enzyme name (computationally predicted pathway/genome database)

Steps:
1. 5-hydroxy-CTP + H2O => 5-hydroxy-CMP + diphosphate + H+ (EC 3.6.1)
   no enzyme is linked to this step in the database
2. dUTP + H2O => H+ + dUMP + diphosphate (EC 3.6.1.23, 3.6.1.9)
   enzyme: dUTP diphosphatase, encoded by PK11272.1, PK17027.1
3. dCTP + H2O => H+ + dCMP + diphosphate (EC 3.6.1.9, 3.6.1.12, 3.6.1.65)
   enzyme: dCTP pyrophosphohydrolase, encoded by PK18874.1, PK01956.1

Genes (4): PK11272.1, PK17027.1, PK18874.1, PK01956.1

The pathway described above is: pyrimidine deoxyribonucleotides dephosphorylation

Identifier: PWY-7206
Pathway class: Metabolic Clusters; Pyrimidine Deoxyribonucleoside Degradation
Evidence in the reference record: experimental
